Secondary metabolism > phenolics > flavonoid biosynthesis > flavonol glycosides > flavonol-3-O-glycoside rhamnosyltransferase
Punica granatum, MapMan bin assignment (PLAZA 5.0)

Identifier: 9.2.2.7.3
Parent bin: Secondary metabolism > phenolics > flavonoid biosynthesis > flavonol glycosides

Genes assigned to this bin (7):
PGR044G1465, PGR083G0167, PGR083G0383, PGR083G1490, PGR083G1980, PGR119G1951, PGR119G2448
